AGORA2 Anaerococcus lactolyticus ATCC 51172: Vitamin B6 metabolism
Organism: Anaerococcus lactolyticus ATCC 51172
6 reactions and 3 genes.

- H2O + O-Phospho-4-hydroxy-L-threonine → 4-Hydroxy-L-threonine + phosphate in the cytosol. 4-Hydroxy-L-threonine synthase (EC 4.2.3.1), encoded by HMPREF0072_RS01135.
- D-Erythrose 4-phosphate + H2O + NAD+ ⇌ 4-Phospho-D-erythronate + 2 H+ + NADH in the cytosol. Erythrose 4-phosphate dehydrogenase (EC 1.2.1.72), encoded by HMPREF0072_RS04075.
- Glyceraldehyde 3-phosphate + L-glutamine + D-ribulose 5-phosphate(2-) → L-glutamate + 3 H2O + H+ + phosphate + Pyridoxal 5-phosphate in the cytosol. Pyridoxine biosynthesis glutamine amidotransferase (EC 2.4.2.-), no gene assigned.
- ATP + Pyridoxamine → ADP + H+ + Pyridoxamine 5-phosphate in the cytosol. Pyridoxamine Kinase (EC 2.7.1.35), encoded by HMPREF0072_RS05695.
- ATP + Pyridoxal → ADP + H+ + Pyridoxal 5-phosphate in the cytosol. Pyridoxal Kinase (EC 2.7.1.35), encoded by HMPREF0072_RS05695.
- ATP + Pyridoxine → ADP + H+ + Pyridoxine 5-phosphate in the cytosol. Pyridoxine Kinase (EC 2.7.1.35), encoded by HMPREF0072_RS05695.

Genes: HMPREF0072_RS01135, HMPREF0072_RS04075, HMPREF0072_RS05695